KDO(2)-lipid A biosynthesis in Legionella santicrucis

Class: Glycolipid biosynthesis. Proteins placed by automatic annotation (unreviewed entries).

Other members. Genes: acpP (Lsan_3312, A0A0W0YFY2), Lsan_1724 (A0A0W0Z1R4)
